A KEGG organism pathway
Organism: Endomicrobium proavitum (Prokaryotes > Bacteria > Elusimicrobiota > Endomicrobium)
The steps and any description are KEGG's general ones. This genome's genes are matched to them by orthology.

[Reactions]
- (Z)-But-2-ene-1,2,3-tricarboxylate <=> (2S,3R)-3-Hydroxybutane-1,2,3-tricarboxylate. (2S,3R)-3-Hydroxybutane-1,2,3-tricarboxylate <=> (Z)-But-2-ene-1,2,3-tricarboxylate + H2O (R04425, EC 4.2.1.99). Catalysed by aconitate hydratase A / 2-methylisocitrate dehydratase: Epro_1005.
- Propanoyl-CoA <=> Propionyladenylate. Propionyladenylate + CoA <=> AMP + Propanoyl-CoA (R00926, EC 6.2.1.1). Catalysed by acetyl-CoA synthetase: acs (Epro_1267).
- Propionyladenylate <=> Propanoate. ATP + Propanoate <=> Diphosphate + Propionyladenylate (R01354, EC 6.2.1.1). Catalysed by acetyl-CoA synthetase: acs.
- Propanoyl phosphate <=> Propanoyl-CoA. Propanoyl-CoA + Orthophosphate <=> Propanoyl phosphate + CoA (R00921, EC 2.3.1.8). Catalysed by phosphate acetyltransferase: pta (Epro_1268).
- Enzyme N6-(dihydrolipoyl)lysine => Enzyme N6-(lipoyl)lysine. Enzyme N6-(dihydrolipoyl)lysine + NAD+ <=> Enzyme N6-(lipoyl)lysine + NADH + H+ (R07618, EC 1.8.1.4). Catalysed by dihydrolipoyl dehydrogenase: Epro_0281.
- Propanoate <=> Propanoyl phosphate. ATP + Propanoate <=> ADP + Propanoyl phosphate (R01353, EC 2.7.2.1). Catalysed by acetate kinase: ackA (Epro_0347).
- Acetyl-CoA => Malonyl-CoA. ATP + Acetyl-CoA + HCO3- <=> ADP + Orthophosphate + Malonyl-CoA (R00742, EC 6.4.1.2). Catalysed by acetyl-CoA carboxylase, biotin carboxylase subunit: accC (Epro_1160); acetyl-CoA carboxylase carboxyl transferase subunit alpha: accA (Epro_0026); acetyl-CoA carboxylase carboxyl transferase subunit beta: accD (Epro_0427); acetyl-CoA carboxylase biotin carboxyl carrier protein: accB (Epro_0580), accB (Epro_1159).
- 2-Hydroxybutanoic acid <=> 2-Oxobutanoate. 2-Hydroxybutanoic acid + NAD+ <=> 2-Oxobutanoate + NADH + H+ (R01000, EC 1.1.1.27). Catalysed by L-lactate dehydrogenase: ldh (Epro_1031).

This pathway is Propanoate metabolism - Endomicrobium proavitum.
KEGG pathway epo00640
Class: Metabolism > Carbohydrate metabolism
